Organism: Archaeoglobus fulgidus DSM 4304, genome GCF_000008665.1 (Euryarchaeota); 7 of 18 orthologous groups of one pathway present.

- GpsA, Glycerol-3-phosphate dehydrogenase (COG0240; EC 1.1.1.94): AF_RS04410 (WP_010878372.1, 335 aa)
  (1) sn-glycerol 3-phosphate + NAD(+) = dihydroxyacetone phosphate + NADH + H(+). (2) sn-glycerol 3-phosphate + NADP(+) = dihydroxyacetone phosphate + NADPH + H(+)
- GldA, Glycerol dehydrogenase (COG0371; EC 1.1.1.6): AF_RS08420 (WP_010879170.1, 351 aa)
  glycerol + NAD(+) = dihydroxyacetone + NADH + H(+)
- PksG, 3-hydroxy-3-methylglutaryl CoA synthase (COG3425; EC 2.3.3.10): AF_RS00150 (WP_158296871.1, 456 aa), AF_RS12180 (WP_010879902.1, 303 aa)
  acetoacetyl-CoA + acetyl-CoA + H2O = (3S)-3-hydroxy-3-methylglutaryl-CoA + CoA + H(+)
- HMG1, Hydroxymethylglutaryl-CoA reductase (COG1257; EC 1.1.1.34): AF_RS08735 (WP_048064448.1, 417 aa)
  (R)-mevalonate + 2 NADP(+) + CoA = (3S)-3-hydroxy-3-methylglutaryl-CoA + 2 NADPH + 2 H(+)
- ERG12, Mevalonate kinase (COG1577; EC 2.7.1.36): AF_RS11535 (WP_010879778.1, 284 aa)
  (R)-mevalonate + ATP = (R)-5-phosphomevalonate + ADP + H(+)
- LldD, Isopentenyl-diphosphate delta-isomerase (COG1304; EC 5.3.3.2): AF_RS04090 (WP_048064291.1, 311 aa), AF_RS11525 (WP_048064552.1, 345 aa)
  isopentenyl diphosphate = dimethylallyl diphosphate
- IspA, Geranylgeranyl pyrophosphate synthase (COG0142; EC 2.5.1.10): AF_RS07820 (WP_010879048.1, 292 aa), AF_RS11520 (WP_048064551.1, 317 aa)
  isopentenyl diphosphate + (2E)-geranyl diphosphate = (2E,6E)-farnesyl diphosphate + diphosphate
Not found in this genome: GlpA (COG0578), DAK1 (COG2376), ERG8 (COG3890), MVD1 (COG3407), Idi (COG1443), Dxr (COG0743), IspD (COG1211), IspE (COG1947), IspF (COG0245), IspG (COG0821), IspH (COG0761)

Pathway or system: Isoprenoid biosynthesis.
